# Glycine, serine and threonine metabolism - Bacillus paramycoides JYZ-SD5
KEGG pathway bpay00260
Organism: Bacillus paramycoides JYZ-SD5 (Prokaryotes > Bacteria > Bacilli > Caryophanales)
Projected from a reference pathway through KEGG orthologs, so not all of it need apply to this organism.
Only part of this genome's gene assignments is listed here.
Class: Metabolism > Amino acid metabolism

Serine is derived from 3-phospho-D-glycerate, an intermediate of glycolysis, and glycine is derived from serine. Threonine is an essential amino acid, which animals cannot synthesize. In bacteria and plants, threonine is derived from aspartate.

Glycine cleavage system (module M00621, partly present):
Step 1: Glycine + Lipoylprotein => [Protein]-S8-aminomethyldihydrolipoyllysine + CO2. Reaction R03425.
Step 2: [Protein]-S8-aminomethyldihydrolipoyllysine + Tetrahydrofolate <=> Dihydrolipoylprotein + 5,10-Methylenetetrahydrofolate + Ammonia (R04125, EC 2.1.2.10). Catalysed by glycine cleavage system T protein (aminomethyltransferase): gcvT (AAG068_21225).
Step 3: Dihydrolipoylprotein => Lipoylprotein. Dihydrolipoylprotein + NAD+ <=> Lipoylprotein + NADH + H+ (R03815, EC 1.8.1.4). Catalysed by dihydrolipoyl dehydrogenase: lpdA (AAG068_13575), lpdA (AAG068_19910), lpdA (AAG068_20890).
Step 4: From the substrate of step 2: Glycine + Tetrahydrofolate => Ammonia + 5,10-Methylenetetrahydrofolate. Glycine + Tetrahydrofolate + NAD+ <=> 5,10-Methylenetetrahydrofolate + Ammonia + CO2 + NADH + H+ (R01221, EC 1.4.1.27). Catalysed by dihydrolipoyl dehydrogenase: lpdA; glycine cleavage system T protein (aminomethyltransferase): gcvT.

Further reactions:
L-Serine => Pyruvate. L-Serine <=> Pyruvate + Ammonia (R00220, EC 4.3.1.19). Catalysed by threonine dehydratase: ilvA (AAG068_09050).
L-Threonine => 2-Oxobutanoate. L-Threonine <=> 2-Oxobutanoate + Ammonia (R00996, EC 4.3.1.19). Catalysed by threonine dehydratase: ilvA.
